A KEGG organism pathway
Organism: Histophilus somni 2336 (Prokaryotes > Bacteria > other Gammaproteobacteria > Histophilus)
Projected from a reference pathway through KEGG orthologs, so not all of it need apply to this organism.

## Reactions
* L-Tyrosine <=> 3-(4-Hydroxyphenyl)pyruvate. L-Tyrosine + 2-Oxoglutarate <=> 3-(4-Hydroxyphenyl)pyruvate + L-Glutamate (R00734, EC 2.6.1.1, 2.6.1.9). Catalysed by aspartate aminotransferase: HSM_1307; histidinol-phosphate aminotransferase: HSM_0963.
* Prephenate => 3-(4-Hydroxyphenyl)pyruvate. Prephenate + NAD+ <=> 3-(4-Hydroxyphenyl)pyruvate + CO2 + NADH + H+ (R01728, EC 1.3.1.12). Catalysed by chorismate mutase / prephenate dehydrogenase: HSM_1080.

This pathway is Novobiocin biosynthesis - Histophilus somni 2336.
KEGG pathway hsm00401
Class: Metabolism > Biosynthesis of other secondary metabolites
